Biosynthesis of unsaturated fatty acids - Gemmatimonas aurantiaca
KEGG pathway gau01040
Organism: Gemmatimonas aurantiaca (Prokaryotes > Bacteria > Gemmatimonadota > Gemmatimonas)
Derived from the reference map by orthology, which does not show that the pathway is active here.
Class: Metabolism > Lipid metabolism

## Reactions
  Palmitoyl-CoA => Hexadecanoic acid. Palmitoyl-CoA + H2O <=> CoA + Hexadecanoic acid (R01274, EC 3.1.2.2, 3.1.2.20, 3.1.2.-). Catalysed by acyl-CoA thioesterase I: GAU_2112; acyl-CoA thioesterase II: tesB (GAU_1232).
  Octadecanoyl-[acyl-carrier protein] => Oleoyl-[acyl-carrier protein]. Octadecanoyl-[acyl-carrier protein] + 2 Reduced ferredoxin + Oxygen + 2 H+ <=> Oleoyl-[acyl-carrier protein] + 2 Oxidized ferredoxin + 2 H2O (R03370, EC 1.14.19.2). Catalysed by acyl-[acyl-carrier protein] desaturase: GAU_3746.
  Stearoyl-CoA => Oleoyl-CoA. Stearoyl-CoA + 2 Ferrocytochrome b5 + Oxygen + 2 H+ <=> Oleoyl-CoA + 2 Ferricytochrome b5 + 2 H2O (R02222, EC 1.14.19.1). Catalysed by stearoyl-CoA desaturase (Delta-9 desaturase): GAU_0166.
  Palmitoyl-CoA => Palmitoleoyl-CoA. Palmitoyl-CoA + 2 Ferrocytochrome b5 + Oxygen + 2 H+ <=> Palmitoleoyl-CoA + 2 Ferricytochrome b5 + 2 H2O (R12173, EC 1.14.19.1). Catalysed by stearoyl-CoA desaturase (Delta-9 desaturase): GAU_0166.
